Glycogen biosynthesis in Propionispira arboris

Class: Glycan biosynthesis. Proteins placed by automatic annotation (unreviewed entries).

Member: glucose-1-phosphate adenylyltransferase (EC 2.7.7.27). Genes: glgC (SAMN05660742_10720, A0A1H6YKS0)
  alpha-D-glucose 1-phosphate + ATP + H(+) = ADP-alpha-D-glucose + diphosphate [RHEA:12120]
Member: starch synthase (EC 2.4.1.21). Genes: glgA (SAMN05660742_10724, A0A1H6YUV4)
  [(1->4)-alpha-D-glucosyl](n) + ADP-alpha-D-glucose = [(1->4)-alpha-D-glucosyl](n+1) + ADP + H(+) [RHEA:18189]
Other members. Genes: glgB (SAMN05660742_10723, A0A1H6YUX4)
